Pathway: Biosynthesis of siderophore group nonribosomal peptides - Agrobacterium sp. 33MFTa1.1
KEGG pathway agt01053
Organism: Agrobacterium sp. 33MFTa1.1 (Prokaryotes > Bacteria > Alphaproteobacteria > Agrobacterium)
Genes are placed on KEGG's reference pathway by orthology. The organism may not use every step.
Class: Metabolism > Metabolism of terpenoids and polyketides

## Reactions
* Chorismate <=> Isochorismate (R01717, EC 5.4.4.2). Catalysed by isochorismate synthase: EYD00_15470.
* Isochorismate => (2S,3S)-2,3-Dihydro-2,3-dihydroxybenzoate. Isochorismate + H2O <=> (2S,3S)-2,3-Dihydro-2,3-dihydroxybenzoate + Pyruvate (R03037, EC 3.3.2.1). Catalysed by bifunctional isochorismate lyase / aryl carrier protein: EYD00_15480.
* (2S,3S)-2,3-Dihydro-2,3-dihydroxybenzoate => 2,3-Dihydroxybenzoate. (2S,3S)-2,3-Dihydro-2,3-dihydroxybenzoate + NAD+ <=> 2,3-Dihydroxybenzoate + NADH + H+ (R01505, EC 1.3.1.28). Catalysed by 2,3-dihydro-2,3-dihydroxybenzoate dehydrogenase: dhbA (EYD00_15485).
* 2,3-Dihydroxybenzoate => Enterochelin. 6 ATP + 3 2,3-Dihydroxybenzoate + 3 L-Serine <=> Enterochelin + 6 AMP + 6 Diphosphate (R07644, EC 6.3.2.14). Catalysed by bifunctional isochorismate lyase / aryl carrier protein: EYD00_15480; enterobactin synthetase component D / holo-[acyl-carrier protein] synthase: EYD00_15490; 2,3-dihydroxybenzoate---[aryl-carrier protein] ligase: EYD00_15475; L-serine---[L-seryl-carrier protein] ligase: EYD00_15460.

## Compounds on the reference map, across all species
Citrate; 2,3-Dihydroxybenzoate; 3,4-Dihydroxybenzoate; Chorismate; Spermidine; Salicylate; Isochorismate; 3-Dehydroshikimate; (2S,3S)-2,3-Dihydro-2,3-dihydroxybenzoate; Enterochelin; Vibriobactin; Pyochelin; Yersiniabactin; Mycobactin S; Corynebactin; Myxochelin A; Myxochelin B; 3,4-Dihydroxybenzoyl-[aryl-carrier protein]; (3,4-Dihydroxybenzoyl)adenylate; N-Citryl-spermidine; N1-(3,4-Dihydroxybenzoyl)-N8-citryl spermidine; N8,N'8-Citryl-bis(spermidine); N1-(3,4-Dihydroxybenzoyl)-N8,N'8-citryl-bis(spermidine); Petrobactin

## Related pathways
* Phenylalanine, tyrosine and tryptophan biosynthesis
